LPS lipid A biosynthesis in Actinacidiphila oryziradicis

Class: Bacterial outer membrane biogenesis. Proteins placed by automatic annotation (unreviewed entries).

Member: UDP-N-acetylglucosamine diphosphorylase (EC 2.7.7.23); glucosamine-1-phosphate N-acetyltransferase (EC 2.3.1.157). Genes: glmU (FCI23_18900, A0A4U0SK81)
  N-acetyl-alpha-D-glucosamine 1-phosphate + UTP + H(+) = UDP-N-acetyl-alpha-D-glucosamine + diphosphate [RHEA:13509]
  alpha-D-glucosamine 1-phosphate + acetyl-CoA = N-acetyl-alpha-D-glucosamine 1-phosphate + CoA + H(+) [RHEA:13725]
